Pentose phosphate pathway in Sporosarcina newyorkensis

Class: Carbohydrate degradation. Proteins placed by automatic annotation (unreviewed entries).

Sub-pathway: D-glyceraldehyde 3-phosphate and beta-D-fructose 6-phosphate from D-ribose 5-phosphate and D-xylulose 5-phosphate (non-oxidative stage)
Step 2 of 3: transaldolase (EC 2.2.1.2). Genes: tal (SAMN04244570_1817, A0A1T4Y608)
  D-sedoheptulose 7-phosphate + D-glyceraldehyde 3-phosphate = D-erythrose 4-phosphate + beta-D-fructose 6-phosphate [RHEA:17053]
